Organism: Aegilops tauschii
Source: MapMan bin assignment (PLAZA 5.0)

Genes assigned to this bin (1):
- AET3Gv20828800

MapMan bin: Lipid metabolism > lipid A biosynthesis > 3-deoxy-D-manno-octulosonic acid (Kdo) transferase (KdtA)
Identifier: 5.6.6
Parent bin: Lipid metabolism > lipid A biosynthesis
